MapMan bin: Secondary metabolism > phenolics > flavonoid biosynthesis > dihydroflavonols
Species: Lupinus albus
Database: MapMan bin assignment (PLAZA 5.0)
Identifier: 9.2.2.5
Parent bin: Secondary metabolism > phenolics > flavonoid biosynthesis
Child terms with annotated genes: Secondary metabolism > phenolics > flavonoid biosynthesis > dihydroflavonols > flavonoid 3'-hydroxylase (2); Secondary metabolism > phenolics > flavonoid biosynthesis > dihydroflavonols > flavonoid 3',5'-hydroxylase (1); Secondary metabolism > phenolics > flavonoid biosynthesis > dihydroflavonols > flavanone 3-hydroxylase (3)

Secondary metabolism > phenolics > flavonoid biosynthesis > dihydroflavonols > flavonoid 3'-hydroxylase (2):
Lalb_Chr12g0197151, Lalb_Chr13g0302901

Secondary metabolism > phenolics > flavonoid biosynthesis > dihydroflavonols > flavonoid 3',5'-hydroxylase (1):
- Lalb_Chr02g0150311

Secondary metabolism > phenolics > flavonoid biosynthesis > dihydroflavonols > flavanone 3-hydroxylase (3):
Lalb_Chr09g0321711, Lalb_Chr16g0391241, Lalb_Chr19g0124151
